Organism: Prunus persica
Source: PlantRegMap
Method: promoter scan with the factor's binding motif, no further support

Genes with the motif in their promoter (222):
Prupe.7G186900, Prupe.7G267300, Prupe.1G099000, Prupe.4G197300, Prupe.2G201200, Prupe.1G070100, Prupe.3G234300, Prupe.1G253000, Prupe.2G198900, Prupe.1G192400, Prupe.2G307400, Prupe.3G146500, Prupe.6G054000, Prupe.4G058300, Prupe.3G100100, Prupe.1G507100, Prupe.7G141900, Prupe.8G028800, Prupe.2G169300, Prupe.3G114500, Prupe.6G081100, Prupe.1G192300, Prupe.6G046700, Prupe.1G470900, Prupe.1G430400,
Prupe.7G191300, Prupe.4G212900, Prupe.1G415300, Prupe.7G099500, Prupe.6G244700, Prupe.7G143200, Prupe.8G259400, Prupe.2G246000, Prupe.2G280900, Prupe.1G152600, Prupe.1G314600, Prupe.6G063200, Prupe.2G093700, Prupe.1G277500, Prupe.5G114800, Prupe.1G413000, Prupe.4G160500, Prupe.6G080800, Prupe.8G009700, Prupe.1G433600, Prupe.7G201600, Prupe.3G197300, Prupe.4G269900, Prupe.7G203500, Prupe.1G332600,
Prupe.1G476400, Prupe.7G134500, Prupe.2G269100, Prupe.2G158300, Prupe.1G249400, Prupe.3G150600, Prupe.5G124500, Prupe.1G417500, Prupe.8G205400, Prupe.3G085700, Prupe.1G584900, Prupe.8G068600, Prupe.1G034200, Prupe.3G061200, Prupe.1G106400, Prupe.3G149600, Prupe.7G199100, Prupe.7G076100, Prupe.8G121000, Prupe.6G063900, Prupe.8G172800, Prupe.7G107800, Prupe.8G150300, Prupe.1G219400, Prupe.6G057600,
Prupe.1G051500, Prupe.8G151200, Prupe.8G269600, Prupe.7G101200, Prupe.7G173700, Prupe.8G233800, Prupe.1G574400, Prupe.8G010600, Prupe.1G581600, Prupe.8G014900, Prupe.2G093000, Prupe.6G116200, Prupe.7G136100, Prupe.6G220000, Prupe.3G154500, Prupe.7G170500, Prupe.5G084500, Prupe.1G326900, Prupe.6G104300, Prupe.7G142000, Prupe.1G531200, Prupe.2G025000, Prupe.2G029900, Prupe.4G095900, Prupe.7G124400,
Prupe.4G029400, Prupe.1G122200, Prupe.5G081600, Prupe.5G004600, Prupe.3G056100, Prupe.8G257200, Prupe.5G245600, Prupe.5G213300, Prupe.1G253900, Prupe.2G212400, Prupe.4G156200, Prupe.2G081300, Prupe.1G455100, Prupe.3G052000, Prupe.1G577800, Prupe.1G151000, Prupe.8G167300, Prupe.5G124600, Prupe.1G306300, Prupe.4G036800, Prupe.3G139600, Prupe.2G124800, Prupe.2G092800, Prupe.3G046700, Prupe.3G036900,
Prupe.2G281100, Prupe.5G078900, Prupe.3G147100, Prupe.4G004700, Prupe.6G266700, Prupe.1G346200, Prupe.1G102100, Prupe.1G476600, Prupe.3G107900, Prupe.1G038700, Prupe.5G080600, Prupe.8G269400, Prupe.6G336700, Prupe.3G065300, Prupe.6G163900, Prupe.2G175000, Prupe.1G391400, Prupe.6G326800, Prupe.6G063800, Prupe.6G033700, Prupe.1G367900, Prupe.7G142100, Prupe.7G080000, Prupe.1G193600, Prupe.8G112200,
Prupe.7G132700, Prupe.1G477800, Prupe.1G174900, Prupe.1G406500, Prupe.2G290100, Prupe.2G176500, Prupe.7G096100, Prupe.1G578700, Prupe.1G240800, Prupe.1G506700, Prupe.3G257200, Prupe.3G241200, Prupe.5G130400, Prupe.7G229500, Prupe.4G267800, Prupe.2G321600, Prupe.2G286000, Prupe.1G130200, Prupe.2G289500, Prupe.1G153600, Prupe.6G310900, Prupe.6G185700, Prupe.1G234000, Prupe.8G057500, Prupe.8G059000,
Prupe.5G057200, Prupe.6G157700, Prupe.1G573300, Prupe.1G382600, Prupe.4G284600, Prupe.7G114800, Prupe.3G117500, Prupe.1G194000, Prupe.1G552700, Prupe.2G167600, Prupe.4G141500, Prupe.4G069000, Prupe.3G131700, Prupe.3G188700, Prupe.6G243600, Prupe.2G021500, Prupe.8G151500, Prupe.1G546900, Prupe.1G355000, Prupe.2G247000, Prupe.6G006100, Prupe.4G209800, Prupe.1G517300, Prupe.3G295900, Prupe.1G070300,
Prupe.5G111300, Prupe.1G161400, Prupe.7G050500, Prupe.3G094900, Prupe.4G100000, Prupe.2G288300, Prupe.1G554800, Prupe.2G093500, Prupe.1G162500, Prupe.3G188400, Prupe.1G451800, Prupe.2G226100, Prupe.6G309400, Prupe.2G024100, Prupe.7G231000, Prupe.1G086400, Prupe.1G150500, Prupe.1G007200, Prupe.5G213600, Prupe.1G281800, Prupe.1G211700, Prupe.4G017200

Regulon: Prupe.1G306300 targets
